Gemmobacter-aquarius (paromita98/RECONSTRUCTION-OF-GENOME-SCALE-METABOLIC-MODEL): thioredoxin pathway
Organism: Paragemmobacter aquarius
3 reactions and 1 gene.

1. NADPH:oxidized-thioredoxin oxidoreductase (rxn05289_c0), EC 1.8.1.9, 1.6.4.5
   H+ + NADPH + trdox → NADP + trdrd  (cytosol)
   Genes: NZ_CP028918_1_3286808_3287740

2. L-cysteine,glutathione:NADP+ oxidoreductase (disulfide-forming) (rxn05910_c0), EC 1.8.1.9, 1.6.4.5
   NADPH + S-Glutathionyl-L-cysteine → GSH + NADP + L-Cysteine  (cytosol)
   Genes: NZ_CP028918_1_3286808_3287740

3. methaneselenol:NADP+ oxidoreductase (rxn16213_c0), EC 1.8.1.9, 1.6.4.5
   2 H+ + 2 NADPH + Methylselenic acid → 2 H2O + 2 NADP + Methaneselenol  (cytosol)
   Genes: NZ_CP028918_1_3286808_3287740